AGORA2 Corynebacterium ulcerans BR AD22: Lipopolysaccharide biosynthesis
Organism: Corynebacterium ulcerans BR AD22
4 reactions and 6 genes.

1. D-glycero-D-manno-heptose 1,7-bisphosphate phosphatase (GMHEPPA), EC 3.1.3.82, 3.1.3.83
   D-Glycero-D-manno-heptose 1,7-bisphosphate + H2O → D-Glycero-D-manno-heptose 1-phosphate + phosphate  (cytosol)
   Genes: WP_013912325.1

2. 3-deoxy-manno-octulosonate cytidylyltransferase (KDOCT2), EC 2.7.7.38
   CTP + 3-Deoxy-D-manno-2-octulosonate → CMP-3-deoxy-D-manno-octulosonate + Diphosphate  (cytosol)
   Genes: WP_013911775.1 or CULC22_RS07175

3. dTDP-4-dehydrorhamnose reductase, reversible (TDPDRRr), EC 1.1.1.133
   dTDP-4-dehydro-6-deoxy-L-mannose(2-) + H+ + NADPH ⇌ dTDP-L-rhamnose + NADP+  (cytosol)
   Genes: (CULC22_RS01415 or WP_013910683.1) or (CULC22_RS01415 or WP_013910683.1)

4. Tetraacyldisaccharide 4kinase (TDSK), EC 2.7.1.130
   ATP + Lipid A Disaccharide → ADP + H+ + 2,3,23-Tetrakis(beta-hydroxymyristoyl)-D-glucosaminyl-1,6-beta-D-glucosamine 1,4-bisphosphate  (cytosol)
   Genes: WP_013911392.1

Genes: WP_013912325.1, WP_013911775.1, CULC22_RS07175, CULC22_RS01415, WP_013910683.1, WP_013911392.1